Histidine metabolism - Allobranchiibius sp. GilTou73
KEGG pathway alx00340
Organism: Allobranchiibius sp. GilTou73 (Prokaryotes > Bacteria > Actinomycetota > Allobranchiibius)
The steps and any description are KEGG's general ones. This genome's genes are matched to them by orthology.
Class: Metabolism > Amino acid metabolism

[Histidine biosynthesis, PRPP => histidine (module M00026, complete in this genome)]
1) 5-Phospho-alpha-D-ribose 1-diphosphate <=> 1-(5-Phospho-D-ribosyl)-ATP. 1-(5-Phospho-D-ribosyl)-ATP + Diphosphate <=> ATP + 5-Phospho-alpha-D-ribose 1-diphosphate (R01071, EC 2.4.2.17). Catalysed by ATP phosphoribosyltransferase: hisG (LVQ62_13460).
2) 1-(5-Phospho-D-ribosyl)-ATP => Phosphoribosyl-AMP. 1-(5-Phospho-D-ribosyl)-ATP + H2O <=> Phosphoribosyl-AMP + Diphosphate (R04035, EC 3.6.1.31). Catalysed by phosphoribosyl-ATP pyrophosphohydrolase: LVQ62_13465.
3) Phosphoribosyl-AMP => 5-(5-Phospho-D-ribosylaminoformimino)-1-(5-phosphoribosyl)-imidazole-4-carboxamide. Phosphoribosyl-AMP + H2O <=> 5-(5-Phospho-D-ribosylaminoformimino)-1-(5-phosphoribosyl)-imidazole-4-carboxamide (R04037, EC 3.5.4.19). Catalysed by phosphoribosyl-AMP cyclohydrolase: hisI (LVQ62_13375).
4) 5-(5-Phospho-D-ribosylaminoformimino)-1-(5-phosphoribosyl)-imidazole-4-carboxamide <=> N-(5'-Phospho-D-1'-ribulosylformimino)-5-amino-1-(5''-phospho-D-ribosyl)-4-imidazolecarboxamide (R04640, EC 5.3.1.16). Catalysed by phosphoribosyl isomerase A: priA (LVQ62_13985).
5) N-(5'-Phospho-D-1'-ribulosylformimino)-5-amino-1-(5''-phospho-D-ribosyl)-4-imidazolecarboxamide => D-erythro-1-(Imidazol-4-yl)glycerol 3-phosphate. N-(5'-Phospho-D-1'-ribulosylformimino)-5-amino-1-(5''-phospho-D-ribosyl)-4-imidazolecarboxamide + L-Glutamine <=> D-erythro-1-(Imidazol-4-yl)glycerol 3-phosphate + 1-(5'-Phosphoribosyl)-5-amino-4-imidazolecarboxamide + L-Glutamate (R04558, EC 4.3.2.10). Catalysed by imidazole glycerol-phosphate synthase subunit HisF: hisF (LVQ62_13445); imidazole glycerol-phosphate synthase subunit HisH: hisH (LVQ62_13990).
6) D-erythro-1-(Imidazol-4-yl)glycerol 3-phosphate => 3-(Imidazol-4-yl)-2-oxopropyl phosphate. D-erythro-1-(Imidazol-4-yl)glycerol 3-phosphate <=> 3-(Imidazol-4-yl)-2-oxopropyl phosphate + H2O (R03457, EC 4.2.1.19). Catalysed by imidazoleglycerol-phosphate dehydratase: hisB (LVQ62_14000).
7) 3-(Imidazol-4-yl)-2-oxopropyl phosphate <=> L-Histidinol phosphate. L-Histidinol phosphate + 2-Oxoglutarate <=> 3-(Imidazol-4-yl)-2-oxopropyl phosphate + L-Glutamate (R03243, EC 2.6.1.9). Catalysed by histidinol-phosphate aminotransferase: hisC (LVQ62_02470), LVQ62_14005.
8) L-Histidinol phosphate => L-Histidinol. L-Histidinol phosphate + H2O <=> L-Histidinol + Orthophosphate (R03013, EC 3.1.3.15). Catalysed by histidinol-phosphatase: hisN (LVQ62_16540).
9) L-Histidinol => L-Histidinal. L-Histidinol + NAD+ <=> L-Histidinal + NADH + H+ (R03012, EC 1.1.1.23). Catalysed by histidinol dehydrogenase: hisD (LVQ62_14010).
10) L-Histidinal => L-Histidine. L-Histidinal + H2O + NAD+ <=> L-Histidine + NADH + H+ (R01163, EC 1.1.1.23). Catalysed by histidinol dehydrogenase: hisD.

[Histidine degradation, histidine => N-formiminoglutamate => glutamate (module M00045, partly present)]
1) L-Histidine => Urocanate. L-Histidine <=> Urocanate + Ammonia (R01168, EC 4.3.1.3). Catalysed by histidine ammonia-lyase: hutH (LVQ62_05175), LVQ62_14840.
2) Urocanate => 4-Imidazolone-5-propanoate. 4-Imidazolone-5-propanoate <=> Urocanate + H2O (R02914, EC 4.2.1.49). Catalysed by urocanate hydratase: LVQ62_05180.
3) 4-Imidazolone-5-propanoate => N-Formimino-L-glutamate. 4-Imidazolone-5-propanoate + H2O <=> N-Formimino-L-glutamate (R02288, EC 3.5.2.7). Catalysed by imidazolonepropionase: hutI (LVQ62_05195).
4) N-Formimino-L-glutamate => N-Formyl-L-glutamate. Reaction R02286. No gene is listed for this step.
5) N-Formyl-L-glutamate => L-Glutamate. Reaction R00525. No gene is listed for this step.

[Further reactions]
* Imidazole-4-acetaldehyde => Imidazole-4-acetate. Imidazole-4-acetaldehyde + NAD+ + H2O <=> Imidazole-4-acetate + NADH + H+ (R04065, EC 1.2.1.3). Catalysed by aldehyde dehydrogenase (NAD+): LVQ62_08265.

[Modules complete in this genome]
* Histidine biosynthesis, PRPP => histidine (M00026)
